Organism: Dissulfuribacter thermophilus. Proteins placed by automatic annotation (unreviewed entries).

Member: acyl phosphate:glycerol-3-phosphate acyltransferase (EC 2.3.1.275). Genes: plsY (DBT_0749, A0A1B9F7J8)
  an acyl phosphate + sn-glycerol 3-phosphate = a 1-acyl-sn-glycero-3-phosphate + phosphate [RHEA:34075]
Member: phosphate acyltransferase (EC 2.3.1.274). Genes: plsX (DBT_0842, A0A1B9F7K2)
  a fatty acyl-[ACP] + phosphate = an acyl phosphate + holo-[ACP] [RHEA:42292]

Pathway: phospholipid metabolism (lipid metabolism) in Dissulfuribacter thermophilus.
